Pathway: Glycolysis / Gluconeogenesis - Plasmodium malariae
KEGG pathway pmal00010
Organism: Plasmodium malariae (Eukaryotes > Protists > Alveolates > Apicomplexans)
Projected from a reference pathway through KEGG orthologs, so not all of it need apply to this organism.
Class: Metabolism > Carbohydrate metabolism

Glycolysis is the process of converting glucose into pyruvate and generating small amounts of ATP (energy) and NADH (reducing power). It is a central pathway that produces important precursor metabolites: six-carbon compounds of glucose-6P and fructose-6P and three-carbon compounds of glycerone-P, glyceraldehyde-3P, glycerate-3P, phosphoenolpyruvate, and pyruvate. Acetyl-CoA, another important precursor metabolite, is produced by oxidative decarboxylation of pyruvate. When the enzyme genes of this pathway are examined in completely sequenced genomes, the reaction steps of three-carbon compounds from glycerone-P to pyruvate form a conserved core module, which is found in almost all organisms and which sometimes contains operon structures in bacterial genomes. Gluconeogenesis is a synthesis pathway of glucose from noncarbohydrate precursors. It is essentially a reversal of glycolysis with minor variations of alternative paths.

[Glycolysis (Embden-Meyerhof pathway), glucose => pyruvate (module M00001, complete in this genome)]
1. alpha-D-Glucose => alpha-D-Glucose 6-phosphate. ATP + alpha-D-Glucose <=> ADP + alpha-D-Glucose 6-phosphate (R01786, EC 2.7.1.1). Catalysed by hexokinase: PMUG01_11039600.
2. alpha-D-Glucose 6-phosphate <=> D-Fructose 6-phosphate (R13199, EC 5.3.1.9). Catalysed by glucose-6-phosphate isomerase: GPI (PMUG01_13024300).
3. D-Fructose 6-phosphate => D-Fructose 1,6-bisphosphate. ATP + D-Fructose 6-phosphate <=> ADP + D-Fructose 1,6-bisphosphate (R00756, EC 2.7.1.11). Catalysed by 6-phosphofructokinase: PFK9 (PMUG01_07026900).
4. D-Fructose 1,6-bisphosphate <=> Glycerone phosphate + D-Glyceraldehyde 3-phosphate (R01068, EC 4.1.2.13). Catalysed by fructose-bisphosphate aldolase, class I: PMUG01_12072200.
5. Glycerone phosphate <=> D-Glyceraldehyde 3-phosphate. D-Glyceraldehyde 3-phosphate <=> Glycerone phosphate (R01015, EC 5.3.1.1). Catalysed by triosephosphate isomerase (TIM): PMUG01_08037300, TIM (PMUG01_12077100).
6. D-Glyceraldehyde 3-phosphate <=> 3-Phospho-D-glyceroyl phosphate. D-Glyceraldehyde 3-phosphate + Orthophosphate + NAD+ <=> 3-Phospho-D-glyceroyl phosphate + NADH + H+ (R01061, EC 1.2.1.12). Catalysed by glyceraldehyde 3-phosphate dehydrogenase (phosphorylating): GAPDH (PMUG01_12054100).
7. 3-Phospho-D-glyceroyl phosphate <=> 3-Phospho-D-glycerate. ATP + 3-Phospho-D-glycerate <=> ADP + 3-Phospho-D-glyceroyl phosphate (R01512, EC 2.7.2.3). Catalysed by phosphoglycerate kinase: PGK (PMUG01_07034000).
8. 3-Phospho-D-glycerate <=> 2-Phospho-D-glycerate. 2-Phospho-D-glycerate <=> 3-Phospho-D-glycerate (R01518, EC 5.4.2.11). Catalysed by 2,3-bisphosphoglycerate-dependent phosphoglycerate mutase: PMUG01_09029300.
9. 2-Phospho-D-glycerate <=> Phosphoenolpyruvate. 2-Phospho-D-glycerate <=> Phosphoenolpyruvate + H2O (R00658, EC 4.2.1.11). Catalysed by enolase 1/2/3: ENO (PMUG01_08031900).
10. Phosphoenolpyruvate => Pyruvate. ATP + Pyruvate <=> ADP + Phosphoenolpyruvate (R00200, EC 2.7.1.40). Catalysed by pyruvate kinase: PyKII (PMUG01_10047900), PMUG01_11036800.

[Pyruvate oxidation, pyruvate => acetyl-CoA (module M00307, complete in this genome)]
1. Pyruvate + Thiamin diphosphate => 2-(alpha-Hydroxyethyl)thiamine diphosphate. Pyruvate + Thiamin diphosphate <=> 2-(alpha-Hydroxyethyl)thiamine diphosphate + CO2 (R00014, EC 1.2.4.1). Catalysed by pyruvate dehydrogenase E1 component subunit alpha: PMUG01_09033700; pyruvate dehydrogenase E1 component subunit beta: PMUG01_12070600.
2. 2-(alpha-Hydroxyethyl)thiamine diphosphate + Enzyme N6-(lipoyl)lysine <=> [Dihydrolipoyllysine-residue acetyltransferase] S-acetyldihydrolipoyllysine + Thiamin diphosphate (R03270, EC 1.2.4.1). Catalysed by pyruvate dehydrogenase E1 component subunit alpha: PMUG01_09033700; pyruvate dehydrogenase E1 component subunit beta: PMUG01_12070600.
3. [Dihydrolipoyllysine-residue acetyltransferase] S-acetyldihydrolipoyllysine <=> Acetyl-CoA + Enzyme N6-(dihydrolipoyl)lysine. Acetyl-CoA + Enzyme N6-(dihydrolipoyl)lysine <=> CoA + [Dihydrolipoyllysine-residue acetyltransferase] S-acetyldihydrolipoyllysine (R02569, EC 2.3.1.12). Catalysed by pyruvate dehydrogenase E2 component (dihydrolipoyllysine-residue acetyltransferase): PMUG01_06012200.
* Alternative to steps 1-3: Pyruvate => Acetyl-CoA. Pyruvate + CoA + NAD+ <=> Acetyl-CoA + CO2 + NADH + H+ (R00209, EC 1.2.1.104). Catalysed by pyruvate dehydrogenase E1 component subunit alpha: PMUG01_09033700; pyruvate dehydrogenase E1 component subunit beta: PMUG01_12070600; dihydrolipoyl dehydrogenase: aLipDH (PMUG01_05030800), LPD1 (PMUG01_14066500); pyruvate dehydrogenase E2 component (dihydrolipoyllysine-residue acetyltransferase): PMUG01_06012200.
4. Enzyme N6-(dihydrolipoyl)lysine <=> Enzyme N6-(lipoyl)lysine. Enzyme N6-(dihydrolipoyl)lysine + NAD+ <=> Enzyme N6-(lipoyl)lysine + NADH + H+ (R07618, EC 1.8.1.4). Catalysed by dihydrolipoyl dehydrogenase: aLipDH, LPD1.

[Further reactions]
* Oxaloacetate => Phosphoenolpyruvate. ATP + Oxaloacetate <=> ADP + Phosphoenolpyruvate + CO2 (R00341, EC 4.1.1.49). Catalysed by phosphoenolpyruvate carboxykinase (ATP): PEPCK (PMUG01_12022100).
* beta-D-Glucose => beta-D-Glucose 6-phosphate. ATP + beta-D-Glucose <=> ADP + beta-D-Glucose 6-phosphate (R01600, EC 2.7.1.1). Catalysed by hexokinase: PMUG01_11039600.
* alpha-D-Glucose 6-phosphate <=> beta-D-Glucose 6-phosphate (R02739, EC 5.3.1.9). Catalysed by glucose-6-phosphate isomerase: GPI.
* alpha-D-Glucose 6-phosphate <=> beta-D-Fructose 6-phosphate (R02740, EC 5.3.1.9). Catalysed by glucose-6-phosphate isomerase: GPI.
* Acetate => Acetyl-CoA. ATP + Acetate + CoA <=> AMP + Diphosphate + Acetyl-CoA (R00235, EC 6.2.1.1). Catalysed by acetyl-CoA synthetase: ACS (PMUG01_11035800).
* D-Glucose 1-phosphate <=> alpha-D-Glucose 6-phosphate (R00959, EC 5.4.2.2). Catalysed by phosphoglucomutase: PMUG01_08028500.

[Compounds on the reference map, across all species]
Pyruvate; Acetyl-CoA; D-Glucose; Acetate; Oxaloacetate; Thiamin diphosphate; Phosphoenolpyruvate; Acetaldehyde; D-Fructose 6-phosphate; D-Glucose 1-phosphate; Glycerone phosphate; D-Glyceraldehyde 3-phosphate; (S)-Lactate; 3-Phospho-D-glycerate; beta-D-Glucose; 3-Phospho-D-glyceroyl phosphate; alpha-D-Glucose; D-Fructose 1,6-bisphosphate; Ethanol; 2-Phospho-D-glycerate; alpha-D-Glucose 6-phosphate; 2,3-Bisphospho-D-glycerate; beta-D-Glucose 6-phosphate; Salicin; 2-(alpha-Hydroxyethyl)thiamine diphosphate; Arbutin; Arbutin 6-phosphate; Salicin 6-phosphate; Enzyme N6-(lipoyl)lysine; Enzyme N6-(dihydrolipoyl)lysine; [Dihydrolipoyllysine-residue acetyltransferase] S-acetyldihydrolipoyllysine

[Modules complete in this genome]
* Glycolysis, core module involving three-carbon compounds (M00002)
* Glycolysis (Embden-Meyerhof pathway), glucose => pyruvate (M00001)
* Pyruvate oxidation, pyruvate => acetyl-CoA (M00307)

[Related pathways]
* Citrate cycle (TCA cycle); Pentose phosphate pathway; Starch and sucrose metabolism; Pyruvate metabolism; Propanoate metabolism; Carbon fixation by Calvin cycle
